A KEGG organism pathway
Organism: Pectobacterium polaris (Prokaryotes > Bacteria > Enterobacteria > Pectobacterium)
Derived from the reference map by orthology, which does not show that the pathway is active here.
Only part of this genome's gene assignments is listed here.

Interactions and regulation (reference wiring, genes placed by orthology)
  Sulfate/Thiosulfate is linked to the complex of BJK05_10675 [cysA] + BJK05_10680 [cysW]/BJK05_20815 [cysW] + BJK05_10685 [cysU]/BJK05_20810 [cysU] + BJK05_20805 [cysP] (relation type not given).
  Orthophosphate is linked to the complex of BJK05_09825 [pstB]/BJK05_16315 [pstB] + BJK05_09830 [pstA]/BJK05_16320 [pstA] + BJK05_09835 [pstC]/BJK05_16325 [pstC] + BJK05_00285 [pstS]/BJK05_16330 [pstS] (relation type not given).
  Nitrate/Nitrite/Cyanate is linked to the complex of BJK05_08900 [nrtC] + BJK05_08905 [nrtB] + BJK05_08910 [nrtA] (relation type not given).
  L-Lysine/L-Arginine/L-Ornithine is linked to the complex of BJK05_20575 [argT] + BJK05_09180 [hisQ] + BJK05_09175 [hisM] + BJK05_09170 [hisP] (relation type not given).
  L-Glutamine is linked to the complex of glnQ + BJK05_03070 [glnP] + BJK05_03075 [glnH] (relation type not given).
  Orthophosphoric monoester is linked to the complex of BJK05_21520 [phnC] + BJK05_21530 [phnE]/BJK05_21535 [phnE] + BJK05_21525 [phnD] (relation type not given).
  L-Histidine is linked to the complex of BJK05_09170 [hisP] + BJK05_09180 [hisQ] + BJK05_09175 [hisM] + BJK05_09185 [hisJ] (relation type not given).
  Alkanesulfonate is linked to the complex of BJK05_02240 [ssuB] group (BJK05_02240 [ssuB], BJK05_02375 [ssuB], BJK05_15435 [ssuB], BJK05_16010 [ssuB]) + ssuC group (ssuC, BJK05_02235 [ssuC], BJK05_02380 [ssuC], BJK05_15440 [ssuC]) + BJK05_02245 [ssuA] group (BJK05_02245 [ssuA], BJK05_02385 [ssuA], BJK05_15460 [ssuA], BJK05_15995 [ssuA]) (relation type not given).
  L-Arginine is linked to the complex of BJK05_03520 [artP] + BJK05_03510 [artQ] + artM + BJK05_03515 [artI] + BJK05_03500 [artJ] (relation type not given).
  L-Glutamate/L-Aspartate is linked to the complex of artP + BJK05_01125 [gltJ] + BJK05_01120 [gltK] + BJK05_01130 [gltI] (relation type not given).
  Octopine/Nopaline is linked to the complex of BJK05_14390 [occP] + BJK05_14380 [occQ] + BJK05_14385 [occM] + BJK05_14395 [occT] (relation type not given).
  Spermidine/Putrescine is linked to the complex of BJK05_04330 [potA] + BJK05_04325 [potB] + BJK05_04320 [potC] + BJK05_04315 [potD] (relation type not given).
  Thiamine is linked to the complex of thiQ + thiP + BJK05_13145 [thiB] (relation type not given).
  Fe3+ is linked to the complex of fbpC group (fbpC, BJK05_01320 [afuC], BJK05_01930 [afuC], BJK05_09720 [afuC], BJK05_10850 [afuC]) + BJK05_01310 [afuB] group (BJK05_01310 [afuB], BJK05_01935 [afuB], BJK05_02105 [afuB], BJK05_09715 [afuB], BJK05_10855 [afuB]) + BJK05_01315 [afuA] group (BJK05_01315 [afuA], BJK05_01940 [afuA], BJK05_02110 [afuA], BJK05_09710 [afuA]) (relation type not given).
  Molybdate is linked to the complex of BJK05_01550 [modF] + BJK05_01570 [modC] + modB + BJK05_01560 [modA]/BJK05_09465 [modA] (relation type not given).
  L-Cystine is linked to the complex of BJK05_17830 [tcyB] + BJK05_17835 [tcyA] (relation type not given).
  L-Amino acid is linked to the complex of BJK05_17810 [aapP] + BJK05_17815 [aapM] + BJK05_17820 [aapQ] + BJK05_17825 [aapJ] (relation type not given).
  Lipoprotein is linked to the complex of lolD + BJK05_07685 [lolC_E_F]/BJK05_07695 [lolC_E_F] (relation type not given).
  Putrescine is linked to the complex of BJK05_03485 [potI] + potG + BJK05_03470 [potF] + BJK05_03480 [potH] (relation type not given).
  S-Methyl-L-cysteine is linked to the complex of BJK05_14935 [yxeO] + BJK05_14940 [yxeN] + BJK05_14945 [yxeM] (relation type not given).
  Lipopolysaccharide is linked to the complex of BJK05_18065 [lptB] + BJK05_18750 [lptG] + BJK05_18745 [lptF] (relation type not given).
  Heme is linked to the complex of BJK05_07450 [ccmA] + BJK05_07445 [ccmB] + BJK05_07440 [ccmC] (relation type not given).
  Maltose/Maltodextrin is linked to BJK05_09950 [malK]/BJK05_12545 [malK] (relation type not given).
  Betaine/Choline/L-Proline is linked to the complex of BJK05_03850 [proV]/BJK05_11565 [proV] + BJK05_03845 [proW]/BJK05_11570 [proW] + BJK05_03865 [proX]/BJK05_11575 [proX] (relation type not given).
  Betaine/Choline/L-Proline is linked to the complex of BJK05_09890 [opuA] + BJK05_09895 [opuBD]/BJK05_09900 [opuBD] + BJK05_09905 [opuC] (relation type not given).
  Galactose oligosaccharide/Cyclomaltodextrin/Maltodextrin is linked to the complex of BJK05_09950 [malK]/BJK05_12545 [malK] + BJK05_09965 [ganQ] + BJK05_09960 [ganP] + BJK05_09955 [cycB] (relation type not given).
  L-Valine/L-Leucine/L-Isoleucine is linked to the complex of livF + BJK05_15655 [livG] + BJK05_15660 [livM] + BJK05_15665 [livH] + BJK05_15670 [livK] (relation type not given).
  Lactose/L-Arabinose is linked to the complex of BJK05_20705 [lacK] + BJK05_20700 [lacG] + BJK05_20695 [lacF] + BJK05_20690 [lacE] (relation type not given).
  Mannitol/D-Sorbitol is linked to BJK05_09950 [malK]/BJK05_12545 [malK] (relation type not given).
  D-Methionine is linked to the complex of BJK05_03415 [metN]/BJK05_06140 [metN]/BJK05_11705 [metN] + BJK05_03420 [metI]/BJK05_06135 [metI]/BJK05_11710 [metI] + BJK05_02130 [metQ] group (BJK05_02130 [metQ], BJK05_03410 [metQ], BJK05_06125 [metQ], BJK05_11715 [metQ]) (relation type not given).
  Urea is linked to the complex of BJK05_05795 [urtE] + BJK05_05800 [urtD] + BJK05_05805 [urtC] + BJK05_05810 [urtB] + BJK05_05815 [urtA] (relation type not given).
  Pectate/D-Galacturonate is linked to the complex of BJK05_04555 [togA] + BJK05_04560 [togN] + BJK05_04565 [togM] + BJK05_04550 [togB]/BJK05_05480 [togB]/BJK05_11870 [togB] (relation type not given).
  Digalacturonate is linked to the complex of BJK05_12535 [aguG] + BJK05_12540 [aguF] + BJK05_12560 [aguE] (relation type not given).
  Oligopeptide is linked to the complex of BJK05_04975 [oppF] + BJK05_04970 [oppD] + BJK05_04965 [oppC] + oppB + BJK05_04950 [oppA] group (BJK05_04950 [oppA], BJK05_04955 [oppA], BJK05_06450 [oppA], BJK05_06725 [oppA]) (relation type not given).
  Dipeptide/Heme/5-Aminolevulinate is linked to the complex of BJK05_15895 [dppF] + BJK05_15900 [dppD] + BJK05_15905 [dppC] + BJK05_15910 [dppB] + BJK05_02810 [dppA]/BJK05_15915 [dppA] (relation type not given).
  alpha,alpha-Trehalose/Maltose is linked to BJK05_09950 [malK]/BJK05_12545 [malK] (relation type not given).
  Glutathione is linked to the complex of BJK05_02610 [gsiA]/BJK05_17250 [gsiA] + BJK05_02625 [gsiD]/BJK05_17235 [gsiD] + BJK05_02620 [gsiC]/BJK05_17240 [gsiC] + BJK05_02615 [gsiB]/BJK05_17245 [gsiB] (relation type not given).
  Fe(III)dicitrate is linked to the complex of fecB + fecC + BJK05_00085 [fecE] + fecD (relation type not given).
  Phospholipid is linked to the complex of BJK05_18095 [mlaF] + BJK05_18100 [mlaE] + BJK05_18110 [mlaC] + BJK05_18105 [mlaD] + BJK05_18115 [mlaB] (relation type not given).
  Vitamin B12 is linked to the complex of BJK05_07645 [btuD] + BJK05_07655 [btuC] + BJK05_10715 [btuF] (relation type not given).
  Fe(III)hydroxamate is linked to the complex of BJK05_10755 [fhuD] + BJK05_10750 [fhuB] + BJK05_10760 [fhuC] (relation type not given).
  Zinc cation is linked to the complex of BJK05_04180 [znuC] + BJK05_04175 [znuB] + BJK05_04185 [znuA] (relation type not given).
  Fe2+/Manganese is linked to the complex of BJK05_04610 [sitB] + BJK05_04600 [sitD] + BJK05_04605 [sitC] + BJK05_04615 [sitA] (relation type not given).
  L-Arabinose is linked to the complex of araG + BJK05_05170 [araH] + BJK05_05160 [araF] (relation type not given).
  D-Xylose is linked to the complex of BJK05_17030 [xylG] + BJK05_17035 [xylH] + BJK05_17025 [xylF] (relation type not given).
  AI-2/D-Ribose/D-Xylose is linked to the complex of BJK05_08860 [rbsA]/BJK05_16555 [rbsA] + BJK05_08850 [rbsC]/BJK05_08855 [rbsC]/BJK05_16560 [rbsC] + BJK05_08865 [rbsB]/BJK05_16565 [rbsB] (relation type not given).
  D-Galactofuranose is linked to the complex of BJK05_15190 [ytfQ] + BJK05_15185 [ytfR] + BJK05_15175 [ytfT]/BJK05_15180 [ytfT] (relation type not given).
  Erythritol is linked to the complex of BJK05_06700 [eryE] + BJK05_06695 [eryF] + BJK05_06710 [eryG] (relation type not given).
  sn-Glycerol 3-phosphate is linked to the complex of ugpC/BJK05_20195 [ugpC] + BJK05_15575 [ugpE]/BJK05_20185 [ugpE] + BJK05_15580 [ugpA]/BJK05_20180 [ugpA] + BJK05_04435 [ugpB]/BJK05_15585 [ugpB]/BJK05_20200 [ugpB] (relation type not given).
  myo-Inositol is linked to the complex of BJK05_01890 [iatA] + BJK05_01895 [iatP] + BJK05_01885 [ibpA] (relation type not given).

Genes
  BJK05_15655: high-affinity branched-chain amino acid ABC transporter ATP-binding protein LivG [K01995]
  livF (BJK05_15650): branched-chain amino acid ABC transporter ATP-binding protein [K01996]
  BJK05_15665: branched-chain amino acid ABC transporter permease LivH [K01997]
  BJK05_15660: high-affinity branched-chain amino acid ABC transporter permease LivM [K01998]
  BJK05_15670: leucine ABC transporter subunit substrate-binding protein LivK [K01999]
  BJK05_03850: hypothetical protein [K02000; EC 7.6.2.9]
  BJK05_11565: glycine betaine/L-proline ABC transporter ATP-binding protein [K02000; EC 7.6.2.9]
  BJK05_03845: choline ABC transporter permease subunit [K02001]
  BJK05_11570: proline\/betaine ABC transporter permease ProW [K02001]
  BJK05_03865: glycine\/betaine ABC transporter substrate-binding protein [K02002]
  BJK05_11575: glycine betaine ABC transporter substrate-binding protein [K02002]
  BJK05_01320: ABC transporter substrate-binding protein [K02010; EC 7.2.2.7]
  BJK05_01930: ABC transporter [K02010; EC 7.2.2.7]
  fbpC (BJK05_02100): ABC transporter ATP-binding protein [K02010; EC 7.2.2.7]
  BJK05_09720: amino acid ABC transporter substrate-binding protein [K02010; EC 7.2.2.7]
  BJK05_10850: sugar ABC transporter [K02010; EC 7.2.2.7]
  BJK05_01310: ABC transporter permease [K02011]
  BJK05_01935: iron ABC transporter permease [K02011]
  BJK05_02105: iron ABC transporter permease [K02011]
  BJK05_09715: iron ABC transporter permease [K02011]
  BJK05_10855: ABC transporter permease [K02011]
  BJK05_01315: ABC transporter substrate-binding protein [K02012]
  BJK05_01940: iron ABC transporter substrate-binding protein [K02012]
  BJK05_02110: hypothetical protein [K02012]
  BJK05_09710: iron ABC transporter substrate-binding protein [K02012]
  BJK05_01570: molybdenum ABC transporter ATP-binding protein [K02017; EC 7.3.2.5]
  modB (BJK05_01565): molybdate ABC transporter permease [K02018]
  BJK05_01560: molybdate ABC transporter substrate-binding protein [K02020]
  BJK05_09465: molybdate ABC transporter substrate-binding protein [K02020]
  BJK05_09825: phosphate ABC transporter ATP-binding protein [K02036; EC 7.3.2.1]
  BJK05_16315: phosphate ABC transporter ATP-binding protein [K02036; EC 7.3.2.1]
  BJK05_09835: phosphate ABC transporter permease [K02037]
  BJK05_16325: phosphate ABC transporter permease subunit PstC [K02037]
  BJK05_09830: phosphate ABC transporter, permease protein PstA [K02038]
  BJK05_16320: phosphate ABC transporter, permease protein PstA [K02038]
  BJK05_00285: phosphate ABC transporter substrate-binding protein [K02040]
  BJK05_16330: phosphate ABC transporter substrate-binding protein PstS [K02040]
  BJK05_21520: phosphonate ABC transporter ATP-binding protein [K02041; EC 7.3.2.2]
  BJK05_21530: phosphonate ABC transporter, permease protein PhnE [K02042]
  BJK05_21535: phosphonate ABC transporter, permease protein PhnE [K02042]
  BJK05_21525: phosphonate ABC transporter substrate-binding protein [K02044]
  BJK05_10675: sulfate ABC transporter ATP-binding protein [K02045; EC 7.3.2.3]
  BJK05_10685: sulfate ABC transporter permease subunit CysT [K02046]
  BJK05_20810: sulfate ABC transporter permease subunit CysT [K02046]
  BJK05_10680: sulfate ABC transporter permease subunit CysW [K02047]
  BJK05_20815: sulfate ABC transporter permease subunit CysW [K02047]
  BJK05_20805: thiosulfate transporter subunit [K02048]
  thiQ (BJK05_13155): thiamine ABC transporter ATP-binding protein [K02062; EC 7.6.2.15]
  thiP (BJK05_13150): thiamine\/thiamine pyrophosphate ABC transporter permease ThiP [K02063]
  BJK05_13145: thiamine ABC transporter substrate binding subunit [K02064]
  BJK05_18095: phospholipid ABC transporter ATP-binding protein MlaF [K02065]
  BJK05_18100: ABC transporter permease [K02066]
  BJK05_18105: outer membrane lipid asymmetry maintenance protein MlaD [K02067]
  BJK05_03415: methionine ABC transporter ATP-binding protein [K02071]
  BJK05_06140: methionine ABC transporter ATP-binding protein [K02071]
  BJK05_11705: D-methionine ABC transporter, ATP-binding protein [K02071]
  BJK05_03420: methionine ABC transporter permease [K02072]
  BJK05_06135: methionine ABC transporter permease [K02072]
  BJK05_11710: DL-methionine transporter permease subunit [K02072]
  BJK05_02130: lipoprotein NlpA [K02073]
  BJK05_03410: metal ABC transporter substrate-binding protein [K02073]
  BJK05_06125: metal ABC transporter substrate-binding protein [K02073]
  BJK05_11715: methionine ABC transporter substrate-binding protein MetQ [K02073]
  BJK05_07450: heme ABC transporter ATP-binding protein CcmA [K02193; EC 7.6.2.5]
  BJK05_07445: heme exporter protein CcmB [K02194]
  BJK05_07440: heme ABC transporter permease [K02195]
  BJK05_07435: heme exporter protein CcmD [K02196]
  BJK05_17835: amino acid ABC transporter substrate-binding protein [K02424]
  BJK05_20040: ABC transporter ATP-binding protein [K02471]
  BJK05_20790: ABC transporter ATP-binding protein [K02471]
  BJK05_20825: macrolide ABC transporter permease\/ATP-binding protein MacB [K05685; EC 7.6.2.-]
  BJK05_01550: molybdate ABC transporter ATP-binding protein ModF [K05776]
  BJK05_04435: sn-glycerol-3-phosphate ABC transporter substrate-binding protein [K05813]
  BJK05_15585: sn-glycerol-3-phosphate ABC transporter substrate-binding protein [K05813]
  BJK05_20200: ABC transporter substrate-binding protein [K05813]
  BJK05_15580: glycerol-3-phosphate transporter permease [K05814]
  BJK05_20180: sugar ABC transporter permease [K05814]
  BJK05_15575: glycerol-3-phosphate transporter [K05815]
  BJK05_20185: ABC transporter permease [K05815]
  ugpC (BJK05_15570): sn-glycerol-3-phosphate ABC transporter ATP-binding protein UgpC [K05816; EC 7.6.2.10]
  BJK05_20195: ABC transporter ATP-binding protein [K05816; EC 7.6.2.10]
  BJK05_09905: glycine\/betaine ABC transporter substrate-binding protein [K05845]
  BJK05_09895: ABC transporter permease [K05846]
  BJK05_09900: ABC transporter permease [K05846]
  BJK05_09890: glycine/betaine ABC transporter ATP-binding protein [K05847; EC 7.6.2.9]
  BJK05_07655: vitamin B12 ABC transporter permease BtuC [K06073]
  BJK05_07645: vitamin B12 ABC transporter ATP-binding protein BtuD [K06074; EC 7.6.2.8]
  BJK05_00210: multidrug ABC transporter permease\/ATP-binding protein [K06159]
  BJK05_16550: D-ribose pyranase [K06726; EC 5.4.99.62]
  BJK05_10715: vitamin B12 ABC transporter substrate-binding protein BtuF [K06858]
  BJK05_18065: LPS export ABC transporter ATP-binding protein [K06861; EC 7.5.2.5]
  BJK05_18745: lipopolysaccharide ABC transporter permease LptF [K07091]
  BJK05_18115: anti-sigma B factor antagonist [K07122]
  BJK05_18110: phospholipid-binding protein MlaC [K07323]
  BJK05_07685: lipoprotein transporter subunit LolE [K09808]
  BJK05_07695: outer membrane-specific lipoprotein transporter subunit LolC [K09808]
  lolD (BJK05_07690): lipoprotein ABC transporter ATP-binding protein LolD [K09810; EC 7.6.2.-]
  BJK05_15685: cell division protein FtsX [K09811]
  BJK05_15690: cell division ATP-binding protein FtsE [K09812]
  BJK05_04185: zinc ABC transporter substrate-binding protein [K09815]
  BJK05_04175: zinc ABC transporter permease [K09816]
  BJK05_04180: zinc ABC transporter ATP-binding protein ZnuC [K09817; EC 7.2.2.20]
  BJK05_17825: amino acid ABC transporter substrate-binding protein [K09969]
  BJK05_17820: amino acid ABC transporter permease [K09970]
  BJK05_17815: amino acid ABC transporter permease [K09971]
  BJK05_17810: ABC transporter ATP-binding protein [K09972; EC 7.4.2.1]
  BJK05_03500: arginine ABC transporter substrate-binding protein [K09996]
  BJK05_03515: arginine ABC transporter substrate-binding protein [K09997]
  artM (BJK05_03505): arginine transporter permease subunit ArtM [K09998]
  BJK05_03510: arginine transporter permease subunit ArtQ [K09999]
  BJK05_03520: arginine ABC transporter ATP-binding protein ArtP [K10000; EC 7.4.2.1]
  BJK05_01130: glutamate\/aspartate ABC transporter substrate-binding protein [K10001]
  BJK05_01120: amino acid ABC transporter permease [K10002]
  BJK05_01125: amino acid ABC transporter permease [K10003]
  artP (BJK05_01115): arginine transporter ATP-binding subunit [K10004; EC 7.4.2.1]
  BJK05_17830: cysteine ABC transporter permease [K10009]
  BJK05_20575: ABC transporter substrate-binding protein [K10013]
  BJK05_09185: histidine ABC transporter substrate-binding protein HisJ [K10014]
  BJK05_09175: amino acid ABC transporter permease [K10015]
  BJK05_09180: amino acid ABC transporter permease [K10016]
  BJK05_09170: histidine/lysine/arginine/ornithine ABC transporter ATP-binding protein [K10017; EC 7.4.2.1]
  BJK05_14395: ABC transporter substrate-binding protein [K10018]
  BJK05_14385: ABC transporter permease [K10019]
  BJK05_14380: ABC transporter permease [K10020]
  BJK05_14390: histidine/lysine/arginine/ornithine ABC transporter ATP-binding protein [K10021; EC 7.4.2.1]
  BJK05_03075: glutamine ABC transporter substrate-binding protein GlnH [K10036]
  BJK05_03070: glutamine ABC transporter permease GlnP [K10037]
  glnQ (BJK05_03065): glutamine ABC transporter ATP-binding protein [K10038; EC 7.4.2.1]
  BJK05_09950: sugar ABC transporter ATP-binding protein [K10111; EC 7.5.2.-]
  BJK05_12545: ABC transporter [K10111; EC 7.5.2.-]
  BJK05_20690: ABC transporter substrate-binding protein [K10188]
  BJK05_20695: lactose ABC transporter permease [K10189]
  BJK05_20700: lactose ABC transporter permease [K10190]
  BJK05_20705: ABC transporter [K10191]
  BJK05_04550: sugar ABC transporter substrate-binding protein [K10192]
  BJK05_05480: sugar ABC transporter substrate-binding protein [K10192]
  BJK05_11870: sugar ABC transporter substrate-binding protein [K10192]
  BJK05_04565: sugar ABC transporter permease [K10193]
  BJK05_04560: sugar ABC transporter permease [K10194]
  BJK05_04555: sugar ABC transporter ATP-binding protein [K10195]
  BJK05_08865: ABC transporter substrate-binding protein [K10439]
  BJK05_16565: D-ribose ABC transporter substrate-binding protein RbsB [K10439]
  BJK05_08850: ABC transporter permease [K10440]
  BJK05_08855: hypothetical protein [K10440]
  BJK05_16560: ribose ABC transporter permease [K10440]
  BJK05_08860: sugar ABC transporter ATP-binding protein [K10441; EC 7.5.2.7]
  BJK05_16555: ribose ABC transporter ATP-binding protein RbsA [K10441; EC 7.5.2.7]
  BJK05_05160: sugar ABC transporter substrate-binding protein [K10537]
  BJK05_05170: L-arabinose ABC transporter permease AraH [K10538]
  araG (BJK05_05165): L-arabinose ABC transporter ATP-binding protein AraG [K10539; EC 7.5.2.12]
  BJK05_17025: D-xylose ABC transporter substrate-binding protein [K10543]
  BJK05_17035: sugar ABC transporter permease [K10544]
  BJK05_17030: xylose ABC transporter ATP-binding protein [K10545; EC 7.5.2.10]
  BJK05_15185: sugar ABC transporter ATP-binding protein [K10820; EC 7.5.2.9]
  BJK05_04975: oligopeptide ABC transporter ATP-binding protein OppF [K10823]
  BJK05_10760: iron-hydroxamate transporter ATP-binding subunit [K10829; EC 7.2.2.16]
  BJK05_04315: spermidine\/putrescine ABC transporter substrate-binding protein PotD [K11069]
  BJK05_04320: spermidine\/putrescine ABC transporter permease PotC [K11070]
  BJK05_04325: spermidine\/putrescine ABC transporter permease PotB [K11071]
  BJK05_04330: putrescine/spermidine ABC transporter ATP-binding protein [K11072; EC 7.6.2.11]
  BJK05_03470: spermidine\/putrescine ABC transporter substrate-binding protein PotF [K11073]
  BJK05_03485: putrescine ABC transporter permease PotI [K11074]
  BJK05_03480: putrescine ABC transporter permease PotH [K11075]
  potG (BJK05_03475): ABC transporter ATP-binding protein [K11076; EC 7.6.2.16]
  BJK05_03875: lipid ABC transporter permease/ATP-binding protein [K11085; EC 7.5.2.6]
  BJK05_04615: metal ABC transporter substrate-binding protein [K11604]
  BJK05_04605: hypothetical protein [K11605]
  BJK05_04600: iron ABC transporter permease [K11606]
  BJK05_04610: iron ABC transporter permease [K11607]
  BJK05_18750: lipopolysaccharide ABC transporter permease LptG [K11720]
  BJK05_05815: urea ABC transporter substrate-binding protein [K11959]
  BJK05_05810: urea ABC transporter permease subunit UrtB [K11960]
  BJK05_05805: urea ABC transporter permease subunit UrtC [K11961]
  BJK05_05800: urea ABC transporter ATP-binding protein UrtD [K11962]
  BJK05_05795: urea ABC transporter ATP-binding subunit UrtE [K11963]
  BJK05_02810: ABC transporter substrate-binding protein [K12368]
  BJK05_15915: ABC transporter substrate-binding protein [K12368]
  BJK05_15910: dipeptide ABC transporter permease DppB [K12369]
  BJK05_15905: dipeptide ABC transporter permease DppC [K12370]
  BJK05_15900: dipeptide ABC transporter ATP-binding protein [K12371]
  BJK05_15895: dipeptide ABC transporter ATP-binding protein [K12372]
  BJK05_02280: peptidase [K12536]
  BJK05_02935: peptidase [K12536]
  BJK05_00195: ATP-binding protein [K12541]
  BJK05_10470: ABC transporter [K12541]
  BJK05_02615: glutathione ABC transporter substrate-binding protein GsiB [K13889]
  BJK05_17245: glutathione ABC transporter substrate-binding protein [K13889]
  BJK05_02620: glutathione ABC transporter permease GsiC [K13890]
  BJK05_17240: glutathione ABC transporter permease GsiC [K13890]
  BJK05_02625: glutathione ABC transporter permease GsiD [K13891]
  BJK05_17235: glutathione ABC transporter permease GsiD [K13891]
  BJK05_02610: glutathione ABC transporter ATP-binding protein GsiA [K13892]
  BJK05_17250: glutathione ABC transporter ATP-binding protein GsiA [K13892]
  BJK05_03255: ABC transporter substrate-binding protein [K13893]
  BJK05_03250: microcin C ABC transporter permease YejB [K13894]
  BJK05_03245: microcin ABC transporter permease [K13895]
  BJK05_03240: microcin C ABC transporter ATP-binding protein YejF [K13896]
  BJK05_02415: ABC transporter ATP-binding protein [K14698; EC 7.-.-.-]
  BJK05_02420: ABC transporter permease [K14699; EC 7.-.-.-]
  BJK05_02245: sulfonate ABC transporter substrate-binding protein [K15553]
  BJK05_02385: alkanesulfonate-binding protein [K15553]
  BJK05_15460: nitrate ABC transporter substrate-binding protein [K15553]
  BJK05_15995: aliphatic sulfonate ABC transporter substrate-binding protein [K15553]
  BJK05_02235: ABC transporter permease [K15554]
  BJK05_02380: ABC transporter permease [K15554]
  BJK05_15440: ABC transporter permease [K15554]
  ssuC (BJK05_16005): alkanesulfonate transporter permease subunit [K15554]
  BJK05_02240: sulfonate ABC transporter ATP-binding protein [K15555; EC 7.6.2.14]
  BJK05_02375: ABC transporter ATP-binding protein [K15555; EC 7.6.2.14]
  BJK05_15435: ABC transporter ATP-binding protein [K15555; EC 7.6.2.14]
  BJK05_16010: aliphatic sulfonates ABC transporter ATP-binding protein [K15555; EC 7.6.2.14]
  BJK05_08910: nitrate\/bicarbonate ABC transporter substrate-binding protein [K15576]
  BJK05_08905: nitrate ABC transporter, permease protein [K15577]
  BJK05_08900: nitrate ABC transporter ATP-binding protein [K15578; EC 7.3.2.4]
  BJK05_04950: oligopeptide ABC transporter substrate-binding protein OppA [K15580]
  BJK05_04955: oligopeptide ABC transporter substrate-binding protein OppA [K15580]
  BJK05_06450: oligopeptide ABC transporter substrate-binding protein OppA [K15580]
  BJK05_06725: oligopeptide ABC transporter substrate-binding protein OppA [K15580]
  oppB (BJK05_04960): oligopeptide transporter permease [K15581]
  BJK05_04965: peptide ABC transporter permease [K15582]
  BJK05_04970: oligopeptide ABC transporter ATP-binding protein OppD [K15583]
  BJK05_09955: cyclodextrin-binding protein [K15770]
  BJK05_09960: sugar ABC transporter permease [K15771]
  BJK05_09965: sugar ABC transporter permease [K15772]
  BJK05_03585: cysteine\/glutathione ABC transporter ATP-binding protein\/permease CydC [K16012]
  BJK05_03590: cysteine\/glutathione ABC transporter permease\/ATP-binding protein CydD [K16013]
  BJK05_14945: amino acid ABC transporter substrate-binding protein [K16961]
  BJK05_14940: amino acid permease [K16962]
  BJK05_14935: amino acid ABC transporter ATP-binding protein [K16963]
  BJK05_06710: D-ribose ABC transporter substrate-binding protein [K17202]
  BJK05_06695: sugar ABC transporter permease [K17203]
  BJK05_06700: sugar ABC transporter ATP-binding protein [K17204]
  BJK05_01885: sugar ABC transporter substrate-binding protein [K17208]
  BJK05_01895: sugar ABC transporter permease [K17209]
  BJK05_01890: D-xylose ABC transporter ATP-binding protein [K17210]
  BJK05_12560: sugar ABC transporter substrate-binding protein [K17241]
  BJK05_12540: sugar ABC transporter permease [K17242]
  BJK05_12535: ABC transporter permease [K17243]
  BJK05_00520: multidrug ABC transporter permease\/ATP-binding protein [K18889]
  BJK05_00525: multidrug ABC transporter permease\/ATP-binding protein [K18890]
  BJK05_06545: peptide ABC transporter substrate-binding protein SapA [K19226]
  BJK05_06550: antimicrobial peptide ABC transporter permease SapB [K19227]
  BJK05_06555: antimicrobial peptide ABC transporter permease SapC [K19228]
  BJK05_06560: peptide ABC transporter ATP-binding protein [K19229]
  BJK05_06565: peptide ABC transporter ATP-binding protein [K19230]
  BJK05_10690: sulfate transporter subunit [K23163]
  fecB (BJK05_00100): iron-dicitrate transporter substrate-binding subunit [K23181]
  fecD (BJK05_00090): iron-dicitrate transporter subunit FecD [K23182]
  fecC (BJK05_00095): iron-dicitrate transporter permease subunit [K23183]
  BJK05_00085: ferric citrate ABC transporter ATP-binding protein FecE [K23184; EC 7.2.2.18]
  BJK05_10755: iron-hydroxamate transporter substrate-binding subunit [K23227]
  BJK05_10750: Fe3+-hydroxamate ABC transporter permease FhuB [K23228]
  BJK05_15190: sugar ABC transporter substrate-binding protein [K23508]
  BJK05_15175: sugar ABC transporter permease YjfF [K23509]
  BJK05_15180: sugar ABC transporter permease [K23509]

This pathway is ABC transporters - Pectobacterium polaris.
KEGG pathway ppoa02010
Class: Environmental Information Processing > Membrane transport

The ATP-binding cassette (ABC) transporters form one of the largest known protein families, and are widespread in bacteria, archaea, and eukaryotes. They couple ATP hydrolysis to active transport of a wide variety of substrates such as ions, sugars, lipids, sterols, peptides, proteins, and drugs. The structure of a prokaryotic ABC transporter usually consists of three components; typically two integral membrane proteins each having six transmembrane segments, two peripheral proteins that bind and hydrolyze ATP, and a periplasmic (or lipoprotein) substrate-binding protein. Many of the genes for the three components form operons as in fact observed in many bacterial and archaeal genomes. On the other hand, in a typical eukaryotic ABC transporter, the membrane spanning protein and the ATP-binding protein are fused, forming a multi-domain protein with the membrane-spanning domain (MSD) and the nucleotide-binding domain (NBD).
